syringetin biosynthesis

Organism: Marchantia polymorpha
Source: MpolymorphaCyc enzyme list, placed on PMN pathways by enzyme name (computationally predicted pathway/genome database)

Identifier: PWY-5391
Pathway class: Flavonol Biosynthesis
Linked pathways: (+)-dihydrokaempferol -> flavonol biosynthesis
Evidence in the reference record: computational

Summary (from the reference record of this pathway):
General background: The 3',5'-methylated flavonol syringetin and its precursor myricetin has been found throughout the plant kingdom (e.g. [PMID 1367884] [PMID 10856635] [PMID 14690384] [PMID 15806302] but as for many other flavonoids the glycosylated derivatives occur more frequently than their aglycons. The occurrence of laricitrin, the 3'-monomethylated derivative of myricetin and direct precursor for syringetin has been verified during metabolic profiling in plants [PMID 17002441]. That demonstrates the existence of that compound (and its glucosides) on its own, indicating that laricitrin is not merely a transient intermediate of the pathway as assumed earlier. The pharmaceutical importance for human health has been demonstrated for many flavonols (for example pinobanksin biosynthesis, kaempferol glycoside biosynthesis (Arabidopsis), rutin biosynthesis). Similar reports exist with regard to myricetin and its methylated derivatives. The therapeutic potential of these compounds are considerable, as antioxidants as well as their use as anti-inflammatory, antiartherosclerotic and antithrombotic agents that have been revealed in related animal research (reviewed by [PMID 9251891]). Moreover, myricetin was found to reduce the danger of skin cancer, indicating its usefulness as an anticarcinogen [PMID 3128399]. About the pathway: The enzymatic step(s) representing the entry towards the biosynthetic route of syringetin are catalyzed by enzymes that form the intermediate dihydromyricetin. That is the first flavonol bearing three hydroxyl groups on the flavonoid B-ring. Dihydromyricetin is the branch point flavonol that is central to both the formation of syringetin and the biosynthesis of corresponding anthocyanins such as delphinidin (see anthocyanin biosynthesis (delphinidin 3-O-glucoside)) and derivatives thereof (e.g. petunidin, hirsutin, ternatin). The enzymes catalyzing the formation of dihydromyrecetin are cytochrome P450 dependent monooxygenases that either introduce two hydroxyl groups to dihydrokaempferol (flavonoid 3',5'-hydroxylases)(e.g. [PMID 10476065]) or form that compound using the successive interconnection of flavonoid 3'-hydroxylase (e.g. [PMID 10504566]) and flavonoid 3',5'-hydroxylase (e.g. [PMID 10567704]) via dihydroquercetin. The 2-oxoglutarate dependent flavonol synthase catalyzing the formation of flavonols from dihydroflavonols (EC 1.14.11.23) have been found in several plants [PMID 16556978] [PMID 12620339] [PMID 12782296] however the specific conversion of dihyromyricetin to myricetin remains to be corroborated. The final step in the pathway, the 3'- and 5'-O-methylation forming laricitrin and syringetin, respectively is carried out by a unique O-methyltransferase (CrOMT2) that catalyzes two consecutive methylation steps on the same substrate. It was demonstrated that dihydromyricetin was also a suitable substrate for this enzyme. The methylation pattern corresponds to the glycosides and anthocyanins found in Catharanthus roseus which supports the involvement of CrOMT2 in their biosynthesis [PMID 12482447].

Steps:
1. (+)-dihydrokaempferol + NADPH + dioxygen => (+)-taxifolin + NADP+ + H2O (EC 1.14.13.21; RXN-525)
   enzyme: flavonoid 3'-monooxygenase, encoded by Mapoly0067s0051, Mapoly0249s0001, Mapoly0094s0036, Mapoly0004s0227, Mapoly0001s0289, Mapoly0004s0177, Mapoly0001s0071, Mapoly0022s0193, Mapoly0022s0191, Mapoly0007s0252, Mapoly0031s0060, Mapoly1191s0001, Mapoly0086s0077, Mapoly0142s0024, Mapoly0093s0001, Mapoly0146s0006, Mapoly0060s0089
2. (+)-taxifolin + dioxygen + NADPH + H+ => (+)-dihydromyricetin + NADP+ + H2O (EC 1.14.13; RXN-13718)
   no enzyme is linked to this step in the database
3. (+)-dihydromyricetin + 2-oxoglutarate + dioxygen => myricetin + succinate + CO2 + H2O (EC 1.14.20.6; RXN-8450)
   no enzyme is linked to this step in the database
4. S-adenosyl-L-methionine + myricetin => H+ + laricitrin + S-adenosyl-L-homocysteine (EC 2.1.1.267; RXN-8451)
   no enzyme is linked to this step in the database
5. S-adenosyl-L-methionine + laricitrin => syringetin + S-adenosyl-L-homocysteine + H+ (EC 2.1.1.267; RXN-8452)
   no enzyme is linked to this step in the database

Genes (17): Mapoly0067s0051, Mapoly0249s0001, Mapoly0094s0036, Mapoly0004s0227, Mapoly0001s0289, Mapoly0004s0177, Mapoly0001s0071, Mapoly0022s0193, Mapoly0022s0191, Mapoly0007s0252, Mapoly0031s0060, Mapoly1191s0001, Mapoly0086s0077, Mapoly0142s0024, Mapoly0093s0001, Mapoly0146s0006, Mapoly0060s0089
